Organism: Jannaschia donghaensis. Proteins placed by automatic annotation (unreviewed entries).

Sub-pathway: protein N(6)-(lipoyl)lysine from octanoyl-[acyl-carrier-protein]
Step 1 of 2: lipoyl(octanoyl) transferase (EC 2.3.1.181). Genes: lipB (JDO7802_02417, A0A0M6YKG7)
  octanoyl-[ACP] + L-lysyl-[protein] = N(6)-octanoyl-L-lysyl-[protein] + holo-[ACP] + H(+) [RHEA:17665]
Step 2 of 2: lipoyl synthase (EC 2.8.1.8). Genes: lipA (JDO7802_02637, A0A0M6YJT4)
  [[Fe-S] cluster scaffold protein carrying a second [4Fe-4S](2+) cluster] + N(6)-octanoyl-L-lysyl-[protein] + 2 oxidized [2Fe-2S]-[ferredoxin] + 2 S-adenosyl-L-methionine + 4 H(+) = [[Fe-S] cluster scaffold protein] + N(6)-[(R)-dihydrolipoyl]-L-lysyl-[protein] + 4 Fe(3+) + 2 hydrogen sulfide + 2 5'-deoxyadenosine + 2 L-methionine + 2 reduced [2Fe-2S]-[ferredoxin] [RHEA:16585]

Pathway: protein lipoylation via endogenous pathway (protein modification) in Jannaschia donghaensis.
